Pathway: Central carbon metabolism in cancer - Colobus angolensis palliatus (Angola colobus)
KEGG pathway cang05230
Organism: Colobus angolensis palliatus (Angola colobus) (Eukaryotes > Animals > Mammals > Primates)
The steps and any description are KEGG's general ones. This genome's genes are matched to them by orthology.
Class: Human Diseases > Cancer: overview

Malignant transformation of cells requires specific adaptations of cellular metabolism to support growth and survival. In the early twentieth century, Otto Warburg established that there are fundamental differences in the central metabolic pathways operating in malignant tissue. He showed that cancer cells consume a large amount of glucose, maintain high rate of glycolysis and convert a majority of glucose into lactic acid even under normal oxygen concentrations (Warburg's Effects). More recently, it has been recognized that the 'Warburg effect' encompasses a similarly increased utilization of glutamine. From the intermediate molecules provided by enhanced glycolysis and glutaminolysis, cancer cells synthesize most of the macromolecules required for the duplication of their biomass and genome. These cancer-specific alterations represent a major consequence of genetic mutations and the ensuing changes of signalling pathways in cancer cells. Three transcription factors, c-MYC, HIF-1 and p53, are key regulators and coordinate regulation of cancer metabolism in different ways, and many other oncogenes and tumor suppressor genes cluster along the signaling pathways that regulate c-MYC, HIF-1 and p53.

[Interactions and regulation (reference wiring, genes placed by orthology)]
- TP53 indirectly activates SCO2.
- SIRT6 inhibits MYC and HIF1A.
- KIT group (KIT, MET, RET, EGFR, ERBB2, NTRK1, NTRK3, PDGFRA, PDGFRB, FGFR1, FGFR2, FGFR3, FLT3) indirectly activates HRAS group (HRAS, KRAS, NRAS, 105504520 [NRAS]).
- HRAS group activates RAF1.
- RAF1 activates MAP2K1/MAP2K2 by phosphorylation.
- MAP2K1/MAP2K2 activates MAPK3/MAPK1 by phosphorylation.
- MAPK3/MAPK1 activates MYC by phosphorylation.
- MYC induces expression of GLS2/GLS, SLC1A5, SLC2A2, SLC2A1, HKDC1 group (HKDC1, HK1, HK2, HK3), PGAM2 group (PGAM2, PGAM1, 105506124 [PGAM], 105513538 [PGAM], 105519051 [PGAM]), PKM/105522194 [PK] and LDHA group (LDHA, LDHAL6A, LDHAL6B, LDHB, 105501671 [LDH], 105507160 [LDH], 105508587 [LDH], 105526359 [LDH]).
- TP53 has lost its interaction with SCO2.
- TP53 has lost its interaction with G6PD and SLC2A1/SLC2A2.
- SIRT6 has lost its interaction with MYC and HIF1A.
- HIF1A induces expression of SLC2A1, HKDC1 group, PGAM2 group, LDHA group, PKM/105522194 [PK], PFKM/PFKL/PFKP and PDK1.
- EGFR indirectly activates PIK3CD group (PIK3CD, PIK3CB, PIK3CA, PIK3R2, PIK3R3, PIK3R1).
- PIK3CD group indirectly activates AKT1/AKT2/AKT3.
- AKT1/AKT2/AKT3 indirectly activates MTOR.
- MTOR indirectly activates HIF1A and SLC7A5.
- ERBB2 indirectly activates PIK3CD group.
- MET indirectly activates PIK3CD group.
- TP53 has lost its interaction with TIGAR and PTEN.
- PDK1 inhibits PDHA2 group (PDHA2, PDHA1, PDHB, 105500603 [PDHA]).

[Genes]
- 105501671: L-lactate dehydrogenase A chain isoform X1 [K00016; EC 1.1.1.27]
- 105507160: L-lactate dehydrogenase B chain-like isoform X1 [K00016; EC 1.1.1.27]
- LDHA (105508586): L-lactate dehydrogenase A chain isoform X1 [K00016; EC 1.1.1.27]
- 105508587: L-lactate dehydrogenase C chain-like [K00016; EC 1.1.1.27]
- LDHAL6A (105508588): L-lactate dehydrogenase A-like 6A [K00016; EC 1.1.1.27]
- LDHAL6B (105510609): L-lactate dehydrogenase A-like 6B isoform X1 [K00016; EC 1.1.1.27]
- LDHB (105521058): L-lactate dehydrogenase B chain isoform X1 [K00016; EC 1.1.1.27]
- 105526359: L-lactate dehydrogenase B chain-like [K00016; EC 1.1.1.27]
- IDH2 (105516198): isocitrate dehydrogenase [NADP], mitochondrial isoform X1 [K00031; EC 1.1.1.42]
- IDH1 (105517341): isocitrate dehydrogenase [NADP] cytoplasmic [K00031; EC 1.1.1.42]
- 105526800: LOW QUALITY PROTEIN: isocitrate dehydrogenase [NADP] cytoplasmic-like [K00031; EC 1.1.1.42]
- G6PD (105521604): glucose-6-phosphate 1-dehydrogenase [K00036; EC 1.1.1.49, 1.1.1.363]
- 105500603: pyruvate dehydrogenase E1 component subunit alpha, somatic form, mitochondrial isoform X1 [K00161; EC 1.2.4.1]
- PDHA2 (105505171): pyruvate dehydrogenase E1 component subunit alpha, testis-specific form, mitochondrial isoform X1 [K00161; EC 1.2.4.1]
- PDHA1 (105510426): pyruvate dehydrogenase E1 component subunit alpha, somatic form, mitochondrial isoform X1 [K00161; EC 1.2.4.1]
- PDHB (105515408): pyruvate dehydrogenase E1 component subunit beta, mitochondrial isoform X1 [K00162; EC 1.2.4.1]
- HKDC1 (105501274): putative hexokinase HKDC1 isoform X1 [K00844; EC 2.7.1.1]
- HK1 (105501286): hexokinase-1 isoform X1 [K00844; EC 2.7.1.1]
- HK2 (105514615): hexokinase-2 isoform X1 [K00844; EC 2.7.1.1]
- HK3 (105515118): hexokinase-3 [K00844; EC 2.7.1.1]
- PFKM (105507667): ATP-dependent 6-phosphofructokinase, muscle type isoform X1 [K00850; EC 2.7.1.11]
- PFKL (105520412): LOW QUALITY PROTEIN: ATP-dependent 6-phosphofructokinase, liver type [K00850; EC 2.7.1.11]
- PFKP (105521713): ATP-dependent 6-phosphofructokinase, platelet type isoform X1 [K00850; EC 2.7.1.11]
- PKM (105520216): pyruvate kinase PKM [K00873; EC 2.7.1.40]
- 105522194: pyruvate kinase PKM isoform X1 [K00873; EC 2.7.1.40]
- PIK3CD (105507333): phosphatidylinositol 4,5-bisphosphate 3-kinase catalytic subunit delta isoform [K00922; EC 2.7.1.153]
- PIK3CB (105523405): phosphatidylinositol 4,5-bisphosphate 3-kinase catalytic subunit beta isoform [K00922; EC 2.7.1.153]
- PIK3CA (105523708): phosphatidylinositol 4,5-bisphosphate 3-kinase catalytic subunit alpha isoform [K00922; EC 2.7.1.153]
- PTEN (105509510): phosphatidylinositol 3,4,5-trisphosphate 3-phosphatase and dual-specificity protein phosphatase PTEN [K01110; EC 3.1.3.16, 3.1.3.48, 3.1.3.67]
- GLS2 (105500541): glutaminase liver isoform, mitochondrial isoform X1 [K01425; EC 3.5.1.2]
- GLS (105507776): glutaminase kidney isoform, mitochondrial isoform X1 [K01425; EC 3.5.1.2]
- 105506124: LOW QUALITY PROTEIN: phosphoglycerate mutase 1-like [K01834; EC 5.4.2.11]
- 105513538: LOW QUALITY PROTEIN: phosphoglycerate mutase 1-like [K01834; EC 5.4.2.11]
- PGAM2 (105515050): phosphoglycerate mutase 2 [K01834; EC 5.4.2.11]
- PGAM1 (105518275): phosphoglycerate mutase 1 [K01834; EC 5.4.2.11]
- 105519051: phosphoglycerate mutase 1-like [K01834; EC 5.4.2.11]
- PIK3R2 (105500411): phosphatidylinositol 3-kinase regulatory subunit beta [K02649]
- PIK3R3 (105515019): phosphatidylinositol 3-kinase regulatory subunit gamma isoform X1 [K02649]
- PIK3R1 (105524169): phosphatidylinositol 3-kinase regulatory subunit alpha isoform X1 [K02649]
- HRAS (105503192): GTPase HRas isoform X1 [K02833]
- NTRK1 (105502088): high affinity nerve growth factor receptor isoform X1 [K03176; EC 2.7.10.1]
- EGFR (105500265): epidermal growth factor receptor [K04361; EC 2.7.10.1]
- FGFR1 (105525157): LOW QUALITY PROTEIN: fibroblast growth factor receptor 1 [K04362; EC 2.7.10.1]
- PDGFRA (105523780): platelet-derived growth factor receptor alpha isoform X1 [K04363; EC 2.7.10.1]
- RAF1 (105519101): RAF proto-oncogene serine/threonine-protein kinase isoform X1 [K04366; EC 2.7.11.1]
- MAP2K1 (105510526): dual specificity mitogen-activated protein kinase kinase 1 [K04368; EC 2.7.12.2]
- MAP2K2 (105512832): dual specificity mitogen-activated protein kinase kinase 2 [K04369; EC 2.7.12.2]
- MAPK3 (105505634): mitogen-activated protein kinase 3 isoform X1 [K04371; EC 2.7.11.24]
- MAPK1 (105515489): mitogen-activated protein kinase 1 [K04371; EC 2.7.11.24]
- MYC (105509076): myc proto-oncogene protein [K04377]
- TP53 (105523626): cellular tumor antigen p53 isoform X1 [K04451]
- AKT1 (105518411): RAC-alpha serine/threonine-protein kinase isoform X1 [K04456; EC 2.7.11.1]
- AKT2 (105519178): RAC-beta serine/threonine-protein kinase [K04456; EC 2.7.11.1]
- AKT3 (105521497): RAC-gamma serine/threonine-protein kinase isoform X1 [K04456; EC 2.7.11.1]
- ERBB2 (105503119): receptor tyrosine-protein kinase erbB-2 isoform X1 [K05083; EC 2.7.10.1]
- PDGFRB (105504227): platelet-derived growth factor receptor beta isoform X1 [K05089; EC 2.7.10.1]
- KIT (105525907): mast/stem cell growth factor receptor Kit isoform X1 [K05091; EC 2.7.10.1]
- FLT3 (105523475): receptor-type tyrosine-protein kinase FLT3 isoform X1 [K05092; EC 2.7.10.1]
- FGFR2 (105503366): fibroblast growth factor receptor 2 isoform X1 [K05093; EC 2.7.10.1]
- FGFR3 (105508015): fibroblast growth factor receptor 3 isoform X1 [K05094; EC 2.7.10.1]
- MET (105508514): hepatocyte growth factor receptor [K05099; EC 2.7.10.1]
- NTRK3 (105516228): NT-3 growth factor receptor isoform X1 [K05101; EC 2.7.10.1]
- RET (105520189): proto-oncogene tyrosine-protein kinase receptor Ret [K05126; EC 2.7.10.1]
- SLC1A5 (105526850): solute carrier family 1 (neutral amino acid transporter), member 5 [K05616]
- MTOR (105507357): serine/threonine-protein kinase mTOR [K07203; EC 2.7.11.1]
- SLC2A1 (105514086): solute carrier family 2, facilitated glucose transporter member 1 [K07299]
- SLC2A2 (105516713): MFS transporter, SP family, solute carrier family 2 (facilitated glucose transporter), member 2 [K07593]
- KRAS (105515217): GTPase KRas isoform X1 [K07827]
- 105504520: GTPase NRas [K07828]
- NRAS (105505387): GTPase NRas [K07828]
- SLC16A3 (105501124): MFS transporter, MCT family, solute carrier family 16 (monocarboxylic acid transporters), member 3 [K08180]
- HIF1A (105526053): hypoxia-inducible factor 1 alpha [K08268]
- SIRT3 (105503183): NAD-dependent protein deacetylase sirtuin-3, mitochondrial [K11413; EC 2.3.1.286]
- SIRT6 (105512833): NAD-dependent protein deacetylase sirtuin-6 isoform X1 [K11416; EC 2.3.1.286]
- PDK1 (105514541): pyruvate dehydrogenase (acetyl-transferring) kinase isozyme 1, mitochondrial isoform X1 [K12077; EC 2.7.11.2]
- GCK (105515056): glucokinase isoform X1 [K12407; EC 2.7.1.2]
- SLC7A5 (105501889): solute carrier family 7 (L-type amino acid transporter), member 5 [K13780]
- TIGAR (105503932): fructose-2,6-bisphosphatase TIGAR [K14634; EC 3.1.3.46]
- SCO2 (105511981): protein SCO2 [K23755]
